Formaldehyde assimilation via RuMP pathway in Mesobacillus campisalis

Class: One-carbon metabolism. Proteins placed by automatic annotation (unreviewed entries).

Sub-pathway: D-fructose 6-phosphate from D-ribulose 5-phosphate and formaldehyde
Step 1 of 2: 3-hexulose-6-phosphate synthase (EC 4.1.2.43). Genes: WQ57_10355 (A0A0M2SUD7)
  D-ribulose 5-phosphate + formaldehyde = D-arabino-hex-3-ulose 6-phosphate [RHEA:25201]
